A KEGG organism pathway
Organism: Brenneria izadpanahii (Prokaryotes > Bacteria > Enterobacteria > Brenneria)
Projected from a reference pathway through KEGG orthologs, so not all of it need apply to this organism.

Genes:
* HC231_15075: aspartate/glutamate racemase family protein [K01779; EC 5.1.1.13]
* HC231_15260: aspartate/glutamate racemase family protein [K01779; EC 5.1.1.13]

Name of this pathway: Nonribosomal peptide structures - Brenneria izadpanahii
KEGG pathway biz01054
Class: Metabolism > Metabolism of terpenoids and polyketides
